Phylloquinone biosynthesis

Organism: Lactuca sativa
Source: Plant Reactome R-LSA-1119498; GO: phylloquinone biosynthetic process (GO:0042372)

Inferred computationally, by protein orthology, from the curated rice pathway; names of forms and residue numbers follow that pathway's proteins.

Part of: Cofactor biosyntheses

Steps (the source gives no order):

1. isochorismate synthase, plastid
CRSM → isochorismate
Location: plastid stroma
Enzyme or catalyst: Homologues of isochorismate synthase 1 (LOC_OS09G19734.1), isochorismate synthase activity (EC 5.4.4.2)
Where:
  CRSM = chorismic acid
  isochorismate = isochorismic acid
  Homologues of isochorismate synthase 1 (LOC_OS09G19734.1) = any of gene-LSAT_4X176921, gene-LSAT_3X51460, gene-LSAT_2X88561, gene-LSAT_7X89841, gene-LSAT_4X9240

2. 4-(2'-carboxyphenyl)-4-oxobutyryl-CoA->coenzyme A+1,4-dihydroxy-2-naphthoate
4-(2'-carboxyphenyl)-4-oxobutyryl-CoA [cytoplasm] → CoA-SH [plastid stroma] + 1,4-dihydroxy-2-naphthoate [plastid stroma]
Enzyme or catalyst: gene-LSAT_8X154721 [plastid stroma]
Where:
  CoA-SH = coenzyme A(4-)
  1,4-dihydroxy-2-naphthoate = 1,4-dihydroxy-2-naphthoic acid

Genes (6): gene-LSAT_2X88561, gene-LSAT_3X51460, gene-LSAT_4X176921, gene-LSAT_4X9240, gene-LSAT_7X89841, gene-LSAT_8X154721